# Photosynthesis > photophosphorylation > linear electron flow > ferredoxin-NADP reductase (FNR) activity > FNR-regulatory protein (LIR1)

Organism: Trifolium pratense
Source: MapMan bin assignment (PLAZA 5.0)

Genes assigned to this bin (1):
- TPR.G10346

Identifier: 1.1.5.2.3
Parent bin: Photosynthesis > photophosphorylation > linear electron flow > ferredoxin-NADP reductase (FNR) activity
